Organism: Serpula lacrymans var. lacrymans S7.3. Proteins placed by automatic annotation (unreviewed entries).

Sub-pathway: protein N(6)-(lipoyl)lysine from octanoyl-[acyl-carrier-protein]
Step 2 of 2: lipoyl synthase (EC 2.8.1.8). Genes: SERLA73DRAFT_189059 (F8QCR4)
  [[Fe-S] cluster scaffold protein carrying a second [4Fe-4S](2+) cluster] + N(6)-octanoyl-L-lysyl-[protein] + 2 oxidized [2Fe-2S]-[ferredoxin] + 2 S-adenosyl-L-methionine + 4 H(+) = [[Fe-S] cluster scaffold protein] + N(6)-[(R)-dihydrolipoyl]-L-lysyl-[protein] + 4 Fe(3+) + 2 hydrogen sulfide + 2 5'-deoxyadenosine + 2 L-methionine + 2 reduced [2Fe-2S]-[ferredoxin] [RHEA:16585]

Not placed at a step:
Other members. Genes: SERLA73DRAFT_165738 (F8PMG0)

Pathway: protein lipoylation via endogenous pathway (protein modification) in Serpula lacrymans var. lacrymans S7.3.
